Sesquiterpenoid and triterpenoid biosynthesis - Psilocybe cubensis (magic mushroom)
KEGG pathway pcub00909
Organism: Psilocybe cubensis (magic mushroom) (Eukaryotes > Fungi > Basidiomycetes > Agaricomycetes)
Genes are placed on KEGG's reference pathway by orthology. The organism may not use every step.
Only part of this genome's gene assignments is listed here.
Class: Metabolism > Metabolism of terpenoids and polyketides

Reactions
* trans,trans-Farnesyl diphosphate => Presqualene diphosphate. 2 trans,trans-Farnesyl diphosphate <=> Diphosphate + Presqualene diphosphate (R00702, EC 2.5.1.21). Catalysed by farnesyl-diphosphate farnesyltransferase: JR316_0007733.
* Presqualene diphosphate => Squalene. Presqualene diphosphate + NADPH + H+ <=> Diphosphate + Squalene + NADP+ (R02872, EC 2.5.1.21). Catalysed by farnesyl-diphosphate farnesyltransferase: JR316_0007733.
* Squalene => (S)-2,3-Epoxysqualene. Squalene + Oxygen + [Reduced NADPH---hemoprotein reductase] <=> (S)-2,3-Epoxysqualene + [Oxidized NADPH---hemoprotein reductase] + H2O (R02874, EC 1.14.14.17). Catalysed by squalene monooxygenase: JR316_0007707.
* trans,trans-Farnesyl diphosphate => (+)-Germacrene A. trans,trans-Farnesyl diphosphate <=> (+)-Germacrene A + Diphosphate (R07649, EC 4.2.3.23). Catalysed by alpha-muurolene/germacrene-A/gamma-muurolene/(+)-delta-cadinol synthase: JR316_0003914.
